# D-Amino acid metabolism - Arthrobacter agilis
KEGG pathway aagi00470
Organism: Arthrobacter agilis (Prokaryotes > Bacteria > Actinomycetota > Arthrobacter)
Derived from the reference map by orthology, which does not show that the pathway is active here.
Only part of this genome's gene assignments is listed here.
Class: Metabolism > Metabolism of other amino acids

[Reactions]
- D-Arginine => 5-Guanidino-2-oxopentanoate. D-Arginine + Acceptor + H2O <=> 5-Guanidino-2-oxopentanoate + Ammonia + Reduced acceptor (R11018, EC 1.4.99.6). Catalysed by D-arginine dehydrogenase: NCTC2676_1_00870.
- D-Arginine => D-Ornithine. D-Arginine + H2O <=> D-Ornithine + Urea (R02458, EC 3.5.3.10). Catalysed by guanidinobutyrase / D-arginase: gbh (NCTC2676_1_00537).
- L-Alanine <=> D-Alanine (R00401, EC 5.1.1.1). Catalysed by alanine racemase: alr (NCTC2676_1_02256).
- D-Alanine => D-Alanyl-D-alanine. ATP + 2 D-Alanine <=> ADP + Orthophosphate + D-Alanyl-D-alanine (R01150, EC 6.3.2.4). Catalysed by D-alanine-D-alanine ligase: ddl (NCTC2676_1_01749).
- D-Glutamine => D-Glutamate. D-Glutamine + H2O <=> D-Glutamate + Ammonia (R01579, EC 3.5.1.2). Catalysed by glutaminase: glsA1 (NCTC2676_1_00663); phosphoribosylformylglycinamidine synthase subunit PurQ / glutaminase: purQ (NCTC2676_1_00323).
- D-Glutamate => UDP-N-acetylmuramoyl-L-alanyl-D-glutamate. ATP + UDP-N-acetylmuramoyl-L-alanine + D-Glutamate <=> ADP + Orthophosphate + UDP-N-acetylmuramoyl-L-alanyl-D-glutamate (R02783, EC 6.3.2.9). Catalysed by UDP-N-acetylmuramoylalanine--D-glutamate ligase: murD (NCTC2676_1_01085).
- L-Glutamate <=> D-Glutamate (R00260, EC 5.1.1.3). Catalysed by glutamate racemase: murI (NCTC2676_1_01894).
- LL-2,6-Diaminoheptanedioate <=> meso-2,6-Diaminoheptanedioate (R02735, EC 5.1.1.7). Catalysed by diaminopimelate epimerase: dapF (NCTC2676_1_00984).
- meso-2,6-Diaminoheptanedioate => L-Lysine. meso-2,6-Diaminoheptanedioate <=> L-Lysine + CO2 (R00451, EC 4.1.1.20). Catalysed by diaminopimelate decarboxylase: lysA (NCTC2676_1_01935).
